Molybdopterin biosynthesis in Hortaea werneckii EXF-2000

Class: Cofactor biosynthesis. Proteins placed by automatic annotation (unreviewed entries).

Member: molybdopterin synthase (EC 2.8.1.12). Genes: cnxH (BTJ68_00935, A0A1Z5TSW4)
  2 [molybdopterin-synthase sulfur-carrier protein]-C-terminal-Gly-aminoethanethioate + cyclic pyranopterin phosphate + H2O = molybdopterin + 2 [molybdopterin-synthase sulfur-carrier protein]-C-terminal Gly-Gly + 2 H(+) [RHEA:26333]
Member: molybdopterin molybdotransferase (EC 2.10.1.1); molybdopterin adenylyltransferase (EC 2.7.7.75). Genes: BTJ68_12004 (A0A1Z5SVN2), BTJ68_07558 (A0A1Z5T7V0), BTJ68_04800 (A0A1Z5TEX6)
  adenylyl-molybdopterin + molybdate = Mo-molybdopterin + AMP + H(+) [RHEA:35047]
  molybdopterin + ATP + H(+) = adenylyl-molybdopterin + diphosphate [RHEA:31331]
Member: molybdopterin-synthase adenylyltransferase (EC 2.7.7.80); molybdopterin synthase sulfurtransferase (EC 2.8.1.11). Genes: uba4 (BTJ68_13094, A0A1Z5SR02)
  [molybdopterin-synthase sulfur-carrier protein]-C-terminal Gly-Gly + ATP + H(+) = [molybdopterin-synthase sulfur-carrier protein]-C-terminal Gly-Gly-AMP + diphosphate [RHEA:43616]
  [molybdopterin-synthase sulfur-carrier protein]-C-terminal Gly-Gly-AMP + S-sulfanyl-L-cysteinyl-[cysteine desulfurase] + AH2 = [molybdopterin-synthase sulfur-carrier protein]-C-terminal-Gly-aminoethanethioate + L-cysteinyl-[cysteine desulfurase] + A + AMP + 2 H(+) [RHEA:48612]
Member: GTP 3',8-cyclase (EC 4.1.99.22). Genes: BTJ68_09902 (A0A1Z5T0L5)
  GTP + AH2 + S-adenosyl-L-methionine = (8S)-3',8-cyclo-7,8-dihydroguanosine 5'-triphosphate + 5'-deoxyadenosine + L-methionine + A + H(+) [RHEA:49576]
Member: cyclic pyranopterin monophosphate synthase (EC 4.6.1.17); GTP 3',8-cyclase (EC 4.1.99.22). Genes: BTJ68_08183 (A0A1Z5T6R2)
  (8S)-3',8-cyclo-7,8-dihydroguanosine 5'-triphosphate = cyclic pyranopterin phosphate + diphosphate [RHEA:49580]
  GTP + AH2 + S-adenosyl-L-methionine = (8S)-3',8-cyclo-7,8-dihydroguanosine 5'-triphosphate + 5'-deoxyadenosine + L-methionine + A + H(+) [RHEA:49576]
Other members. Genes: BTJ68_02614 (A0A1Z5TLB9), BTJ68_02144 (A0A1Z5TPY4)
